D-glycero-D-manno-heptose 7-phosphate biosynthesis in Campylobacter portucalensis

Class: Carbohydrate biosynthesis. Proteins placed by automatic annotation (unreviewed entries).

Sub-pathway: D-glycero-alpha-D-manno-heptose 7-phosphate and D-glycero-beta-D-manno-heptose 7-phosphate from sedoheptulose 7-phosphate
Step 1 of 1: D-sedoheptulose-7-phosphate isomerase (EC 5.3.1.28). Genes: gmhA (F1B92_02725, A0A6L5WG48)
  2 D-sedoheptulose 7-phosphate = D-glycero-alpha-D-manno-heptose 7-phosphate + D-glycero-beta-D-manno-heptose 7-phosphate [RHEA:27489]
